Phospholipid metabolism in Paramesorhizobium salinisoli

Class: Lipid metabolism. Proteins placed by automatic annotation (unreviewed entries).

Member: acyl phosphate:glycerol-3-phosphate acyltransferase (EC 2.3.1.275). Genes: plsY (DUT91_20810, A0A368K1X3)
  an acyl phosphate + sn-glycerol 3-phosphate = a 1-acyl-sn-glycero-3-phosphate + phosphate [RHEA:34075]
Member: phosphate acyltransferase (EC 2.3.1.274). Genes: plsX (DUT91_12340, A0A368K153)
  a fatty acyl-[ACP] + phosphate = an acyl phosphate + holo-[ACP] [RHEA:42292]
